Purine metabolism - Candidatus Mycoplasma haematominutum
KEGG pathway mhb00230
Organism: Candidatus Mycoplasma haematominutum (Prokaryotes > Bacteria > Mycoplasmatota > Mycoplasma)
Derived from the reference map by orthology, which does not show that the pathway is active here.
Class: Metabolism > Nucleotide metabolism

Adenine ribonucleotide biosynthesis, IMP => ADP,ATP (module M00049, partly present):
1) IMP => N6-(1,2-Dicarboxyethyl)-AMP. GTP + IMP + L-Aspartate <=> GDP + Orthophosphate + N6-(1,2-Dicarboxyethyl)-AMP (R01135, EC 6.3.4.4). Catalysed by adenylosuccinate synthase: purA (MHM_00670).
2) N6-(1,2-Dicarboxyethyl)-AMP => AMP. N6-(1,2-Dicarboxyethyl)-AMP <=> Fumarate + AMP (R01083, EC 4.3.2.2). Catalysed by adenylosuccinate lyase: purB (MHM_03980).
3) AMP <=> ADP. ATP + AMP <=> 2 ADP (R00127, EC 2.7.4.3). Catalysed by adenylate kinase: adk (MHM_02150).
4) ADP <=> ATP. Reaction R00331. No gene is listed for this step.

Guanine ribonucleotide biosynthesis, IMP => GDP,GTP (module M00050, partly present):
1) IMP => Xanthosine 5'-phosphate. Reaction R01130. No gene is listed for this step.
2) Xanthosine 5'-phosphate => GMP. ATP + Xanthosine 5'-phosphate + Ammonia <=> AMP + Diphosphate + GMP (R01230, EC 6.3.5.2). Catalysed by GMP synthase (glutamine-hydrolysing): guaA (MHM_02480). Alternatively: ATP + Xanthosine 5'-phosphate + L-Glutamine + H2O <=> AMP + Diphosphate + GMP + L-Glutamate (R01231, EC 6.3.5.2). Catalysed by GMP synthase (glutamine-hydrolysing): guaA.
3) GMP <=> GDP. ATP + GMP <=> ADP + GDP (R00332, EC 2.7.4.8). Catalysed by guanylate kinase: gmk (MHM_01330).
4) GDP <=> GTP. Reaction R00330. No gene is listed for this step.

Further reactions:
- 1-(5'-Phosphoribosyl)-5-amino-4-(N-succinocarboxamide)-imidazole <=> 1-(5'-Phosphoribosyl)-5-amino-4-imidazolecarboxamide. 1-(5'-Phosphoribosyl)-5-amino-4-(N-succinocarboxamide)-imidazole <=> Fumarate + 1-(5'-Phosphoribosyl)-5-amino-4-imidazolecarboxamide (R04559, EC 4.3.2.2). Catalysed by adenylosuccinate lyase: purB.
- Inosine <=> Hypoxanthine. Inosine + Orthophosphate <=> Hypoxanthine + alpha-D-Ribose 1-phosphate (R01863, EC 2.4.2.1). Catalysed by purine-nucleoside phosphorylase: deoD (MHM_00400).
- Guanosine <=> Guanine. Guanosine + Orthophosphate <=> Guanine + alpha-D-Ribose 1-phosphate (R02147, EC 2.4.2.1). Catalysed by purine-nucleoside phosphorylase: deoD.
- D-Ribose 5-phosphate => 5-Phospho-alpha-D-ribose 1-diphosphate. ATP + D-Ribose 5-phosphate <=> AMP + 5-Phospho-alpha-D-ribose 1-diphosphate (R01049, EC 2.7.6.1). Catalysed by ribose-phosphate pyrophosphokinase: prs (MHM_00120).
- Adenine <=> Deoxyadenosine. Deoxyadenosine + Orthophosphate <=> Adenine + 2-Deoxy-D-ribose 1-phosphate (R02557, EC 2.4.2.1). Catalysed by purine-nucleoside phosphorylase: deoD.
- dAMP <=> dADP. ATP + dAMP <=> ADP + dADP (R01547, EC 2.7.4.3). Catalysed by adenylate kinase: adk.
- Deoxyinosine <=> Hypoxanthine. Deoxyinosine + Orthophosphate <=> Hypoxanthine + 2-Deoxy-D-ribose 1-phosphate (R02748, EC 2.4.2.1). Catalysed by purine-nucleoside phosphorylase: deoD.
- Adenosine <=> Adenine. Adenosine + Orthophosphate <=> Adenine + alpha-D-Ribose 1-phosphate (R01561, EC 2.4.2.1). Catalysed by purine-nucleoside phosphorylase: deoD.
- Xanthosine <=> Xanthine. Xanthosine + Orthophosphate <=> Xanthine + alpha-D-Ribose 1-phosphate (R02297, EC 2.4.2.1). Catalysed by purine-nucleoside phosphorylase: deoD.
- ADP => dADP. dADP + Thioredoxin disulfide + H2O <=> Thioredoxin + ADP (R02017, EC 1.17.4.1). Catalysed by ribonucleoside-diphosphate reductase alpha chain: nrdE (MHM_01670); ribonucleoside-diphosphate reductase beta chain: nrdF (MHM_01650).
- GDP => dGDP. dGDP + Thioredoxin disulfide + H2O <=> GDP + Thioredoxin (R02019, EC 1.17.4.1). Catalysed by ribonucleoside-diphosphate reductase alpha chain: nrdE; ribonucleoside-diphosphate reductase beta chain: nrdF.
- dGMP <=> dGDP. ATP + dGMP <=> ADP + dGDP (R02090, EC 2.7.4.8). Catalysed by guanylate kinase: gmk.
- N6-Succino-2-amino-2'-deoxyadenylate => dZMP. N6-Succino-2-amino-2'-deoxyadenylate <=> dZMP + Fumarate (R12851, EC 4.3.2.2). Catalysed by adenylosuccinate lyase: purB.
- dZMP => dZDP. dZMP + ATP <=> dZDP + ADP (R12852, EC 2.7.4.8). Catalysed by guanylate kinase: gmk.
- Deoxyguanosine <=> Guanine. Deoxyguanosine + Orthophosphate <=> Guanine + 2-Deoxy-D-ribose 1-phosphate (R01969, EC 2.4.2.1). Catalysed by purine-nucleoside phosphorylase: deoD.
- 2',3'-Cyclic AMP => 3'-AMP. 2',3'-Cyclic AMP + H2O <=> 3'-AMP (R03537, EC 3.1.4.16). Catalysed by 2',3'-cyclic-nucleotide 2'-phosphodiesterase: ymdB (MHM_05300).
- 2',3'-Cyclic GMP => Guanosine 3'-phosphate. 2',3'-Cyclic GMP + H2O <=> Guanosine 3'-phosphate (R05135, EC 3.1.4.16). Catalysed by 2',3'-cyclic-nucleotide 2'-phosphodiesterase: ymdB.

Modules complete in this genome:
- PRPP biosynthesis, ribose-5P => PRPP (M00005)
